Terpenoid backbone biosynthesis - Ignicoccus pacificus
KEGG pathway ipc00900
Organism: Ignicoccus pacificus (Prokaryotes > Archaea > Thermoproteota > Ignicoccus)
Derived from the reference map by orthology, which does not show that the pathway is active here.
Class: Metabolism > Metabolism of terpenoids and polyketides

[C10-C20 isoprenoid biosynthesis, bacteria (module M00364, complete in this genome)]
1. Dimethylallyl diphosphate + Isopentenyl diphosphate => Geranyl diphosphate. Dimethylallyl diphosphate + Isopentenyl diphosphate <=> Diphosphate + Geranyl diphosphate (R01658, EC 2.5.1.1). Catalysed by geranylgeranyl diphosphate synthase, type I: IPA_00085.
2. Geranyl diphosphate + Isopentenyl diphosphate => trans,trans-Farnesyl diphosphate. Geranyl diphosphate + Isopentenyl diphosphate <=> Diphosphate + trans,trans-Farnesyl diphosphate (R02003, EC 2.5.1.10). Catalysed by geranylgeranyl diphosphate synthase, type I: IPA_00085.
3. trans,trans-Farnesyl diphosphate + Isopentenyl diphosphate => Geranylgeranyl diphosphate. trans,trans-Farnesyl diphosphate + Isopentenyl diphosphate <=> Diphosphate + Geranylgeranyl diphosphate (R02061, EC 2.5.1.29). Catalysed by geranylgeranyl diphosphate synthase, type I: IPA_00085.

[C5 isoprenoid biosynthesis, mevalonate pathway, archaea (module M00849, partly present)]
1. Acetyl-CoA <=> Acetoacetyl-CoA. 2 Acetyl-CoA <=> CoA + Acetoacetyl-CoA (R00238, EC 2.3.1.9). Catalysed by acetyl-CoA C-acetyltransferase: IPA_07235.
2. Acetoacetyl-CoA + Acetyl-CoA => (S)-3-Hydroxy-3-methylglutaryl-CoA. (S)-3-Hydroxy-3-methylglutaryl-CoA + CoA <=> Acetyl-CoA + H2O + Acetoacetyl-CoA (R01978, EC 2.3.3.10). Catalysed by hydroxymethylglutaryl-CoA synthase: IPA_02540.
3. (S)-3-Hydroxy-3-methylglutaryl-CoA => (R)-Mevalonate. (R)-Mevalonate + CoA + 2 NADP+ <=> (S)-3-Hydroxy-3-methylglutaryl-CoA + 2 NADPH + 2 H+ (R02082, EC 1.1.1.34). Catalysed by hydroxymethylglutaryl-CoA reductase (NADPH): IPA_02310.
4. (R)-Mevalonate => (R)-5-Phosphomevalonate. ATP + (R)-Mevalonate <=> ADP + (R)-5-Phosphomevalonate (R02245, EC 2.7.1.36). Catalysed by mevalonate kinase: IPA_09340.
5. (R)-5-Phosphomevalonate => trans-Anhydromevalonate 5-phosphate. (R)-5-Phosphomevalonate <=> trans-Anhydromevalonate 5-phosphate + H2O (R12894, EC 4.2.1.182). Catalysed by phosphomecalonate degydratase small subunit: IPA_09450; phosphomecalonate degydratase large subunit: IPA_09455.
6. trans-Anhydromevalonate 5-phosphate => Isopentenyl phosphate. trans-Anhydromevalonate 5-phosphate <=> Isopentenyl phosphate + CO2 (R12895, EC 4.1.1.126). Catalysed by flavin prenyltransferase: IPA_04840; anhydromevalonate phosphate decarboxylase: IPA_02045.
7. From the product of step 3: (R)-Mevalonate => (R)-Mevalonate 3-phosphate. Reaction R10779. No gene is listed for this step.
8. (R)-Mevalonate 3-phosphate => (R)-Mevalonate 3,5-bisphosphate. Reaction R10780. No gene is listed for this step.
9. (R)-Mevalonate 3,5-bisphosphate => Isopentenyl phosphate. Reaction R10781. No gene is listed for this step.
10. Isopentenyl phosphate => Isopentenyl diphosphate. Reaction R10093. No gene is listed for this step.
11. Isopentenyl diphosphate <=> Dimethylallyl diphosphate (R01123, EC 5.3.3.2). Catalysed by isopentenyl-diphosphate Delta-isomerase: IPA_04385.

[Further reactions]
* Geranylgeranyl diphosphate => tritrans,heptacis-Undecaprenyl diphosphate. Geranylgeranyl diphosphate + 7 Isopentenyl diphosphate <=> 7 Diphosphate + tritrans,heptacis-Undecaprenyl diphosphate (R09730, EC 2.5.1.89). Catalysed by tritrans,polycis-undecaprenyl-diphosphate synthase [geranylgeranyl-diphosphate specific]: IPA_03285.

[Modules complete in this genome]
* C10-C20 isoprenoid biosynthesis, bacteria (M00364)
* C10-C20 isoprenoid biosynthesis, archaea (M00365)
